Ubiquinone biosynthesis in Sodalis glossinidius str. 'morsitans'

Class: Cofactor biosynthesis. Proteins placed by automatic annotation (unreviewed entries).

Member: 2-methoxy-6-polyprenyl-1,4-benzoquinol methylase (EC 2.1.1.201); demethylmenaquinone methyltransferase (EC 2.1.1.163). Genes: ubiE (SG0109, Q2NWU1)
  a 2-methoxy-6-(all-trans-polyprenyl)benzene-1,4-diol + S-adenosyl-L-methionine = a 5-methoxy-2-methyl-3-(all-trans-polyprenyl)benzene-1,4-diol + S-adenosyl-L-homocysteine + H(+) [RHEA:28286]
  a 2-demethylmenaquinol + S-adenosyl-L-methionine = a menaquinol + S-adenosyl-L-homocysteine + H(+) [RHEA:42640]
Other members. Genes: SG2004 (Q2NRE6), SG2003 (Q2NRE7), SG0812 (Q2NUT8), ubiT (SG0385, Q2NW15), ubiK (SG0262, Q2NWD8), ubiJ (SG0110, Q2NWU0)
